Fatty Acid Degradation in unclassified Ruminococcaceae (metagenomic species pangenome msp_0624)
Subsystem of Gut microbiome atlas model msp_0624, a genome-scale metabolic model of unclassified Ruminococcaceae (metagenomic species pangenome msp_0624). It holds 9 reactions.
The model file names no subsystems; reactions are grouped by the subsystem or pathway that their identifiers have in BiGG, VMH, KEGG or MetaCyc, so a group may be only a fragment of its pathway.

1. Butanoyl-CoA:oxygen 2-oxidoreductase (rxn00872), EC 1.3.3.6, 1.3.99.2, 1.3.99.3, 1.3.99.-
   Crotonyl-CoA + FADH2 → FAD + Butyryl-CoA  (cytosol)

2. Palmitoyl-CoA:oxygen 2-oxidoreductase (rxn00946), EC 1.3.3.6, 1.3.99.3, 1.3.99.13, 1.3.99.-
   FADH2 + (2E)-Hexadecenoyl-CoA → FAD + Palmitoyl-CoA  (cytosol)

3. Octanoyl-CoA:oxygen 2-oxidoreductase (rxn02679), EC 1.3.3.6, 1.3.99.3, 1.3.99.13, 1.3.99.-
   FADH2 + (2E)-Octenoyl-CoA → FAD + Octanoyl-CoA  (cytosol)

4. Lauroyl-CoA:(acceptor) 2,3-oxidoreductase (rxn02720), EC 1.3.3.6, 1.3.99.3, 1.3.99.13, 1.3.99.-
   FADH2 + (2E)-Dodecenoyl-CoA → FAD + Lauroyl-CoA  (cytosol)

5. Tetradecanoyl-CoA:(acceptor) 2,3-oxidoreductase (rxn02803), EC 1.3.3.6, 1.3.99.3, 1.3.99.13, 1.3.99.-
   FADH2 + (2E)-Tetradecenoyl-CoA → FAD + Myristoyl-CoA  (cytosol)

6. Hexanoyl-CoA:(acceptor) 2,3-oxidoreductase (rxn03251), EC 1.3.3.6, 1.3.99.2, 1.3.99.3, 1.3.99.13, 1.3.99.-
   FADH2 + (2E)-Hexenoyl-CoA → FAD + Hexanoyl-CoA  (cytosol)

7. Decanoyl-CoA:(acceptor) 2,3-oxidoreductase (rxn03253), EC 1.3.3.6, 1.3.99.3, 1.3.99.13, 1.3.99.-
   FADH2 + (2E)-Decenoyl-CoA → FAD + Decanoyl-CoA  (cytosol)

8. primary_alcohol:NAD+ oxidoreductase (rxn05871), EC 1.1.1.1, 1.1.1.71
   NADH + H+ + RCHO → NAD + 1-Alcohol  (cytosol)

9. Rubredoxin:NAD+ oxidoreductase (rxn06071), EC 1.18.1.1, 1.18.1.4
   NAD + Reduced rubredoxin ⇌ NADH + H+ + Oxidized rubredoxin  (cytosol)